A KEGG organism pathway
Organism: Leptospira biflexa serovar Patoc Patoc 1 (Paris) (Prokaryotes > Bacteria > Spirochaetota > Leptospira)
Derived from the reference map by orthology, which does not show that the pathway is active here.

[Reactions]
  3-Oxo-OPC8-CoA => OPC6-CoA. OPC6-CoA + Acetyl-CoA <=> CoA + 3-Oxo-OPC8-CoA (R07891, EC 2.3.1.16). Catalysed by acetyl-CoA acyltransferase: LEPBI_I0511.
  3-Oxo-OPC6-CoA => OPC4-CoA. OPC4-CoA + Acetyl-CoA <=> CoA + 3-Oxo-OPC6-CoA (R07895, EC 2.3.1.16). Catalysed by acetyl-CoA acyltransferase: LEPBI_I0511.
  3-Oxo-OPC4-CoA => (+)-7-Isojasmonic acid CoA. (+)-7-Isojasmonic acid CoA + Acetyl-CoA <=> CoA + 3-Oxo-OPC4-CoA (R07899, EC 2.3.1.16). Catalysed by acetyl-CoA acyltransferase: LEPBI_I0511.

Name of this pathway: alpha-Linolenic acid metabolism - Leptospira biflexa serovar Patoc Patoc 1 (Paris)
KEGG pathway lbi00592
Class: Metabolism > Lipid metabolism
